Organism: Photobacterium halotolerans. Proteins placed by automatic annotation (unreviewed entries).

Member: acyl phosphate:glycerol-3-phosphate acyltransferase (EC 2.3.1.275). Genes: plsY (KY46_20080, A0A0F5V8R3)
  an acyl phosphate + sn-glycerol 3-phosphate = a 1-acyl-sn-glycero-3-phosphate + phosphate [RHEA:34075]
Member: phosphate acyltransferase (EC 2.3.1.274). Genes: plsX (KY46_00065, A0A0F5VHH4)
  a fatty acyl-[ACP] + phosphate = an acyl phosphate + holo-[ACP] [RHEA:42292]

Pathway: phospholipid metabolism (lipid metabolism) in Photobacterium halotolerans.
